Arginine and proline metabolism - Cephus cinctus (wheat stem sawfly)
KEGG pathway ccin00330
Organism: Cephus cinctus (wheat stem sawfly) (Eukaryotes > Animals > Insects > Hymenoptera)
Genes are placed on KEGG's reference pathway by orthology. The organism may not use every step.
Class: Metabolism > Amino acid metabolism

Proline metabolism (module M00972, complete in this genome):
1. L-Ornithine <=> L-Glutamate 5-semialdehyde. L-Ornithine + 2-Oxoglutarate <=> L-Glutamate 5-semialdehyde + L-Glutamate (R00667, EC 2.6.1.13). Catalysed by ornithine--oxo-acid transaminase: 107266309, Oat (112494148).
2. L-Glutamate 5-semialdehyde <=> (S)-1-Pyrroline-5-carboxylate. L-Glutamate 5-semialdehyde <=> (S)-1-Pyrroline-5-carboxylate + H2O (R03314). Non-enzymatic.
3. (S)-1-Pyrroline-5-carboxylate <=> L-Proline. L-Proline + NAD+ <=> (S)-1-Pyrroline-5-carboxylate + NADH + H+ (R01248, EC 1.5.1.2). Catalysed by pyrroline-5-carboxylate reductase: P5cr-2 (107265115), 107273027, 107273028. Alternatively: L-Proline + NADP+ <=> (S)-1-Pyrroline-5-carboxylate + NADPH + H+ (R01251, EC 1.5.1.2). Catalysed by pyrroline-5-carboxylate reductase: P5cr-2, 107273027, 107273028.
4. L-Proline => (S)-1-Pyrroline-5-carboxylate. L-Proline + Quinone <=> (S)-1-Pyrroline-5-carboxylate + Hydroquinone (R01253, EC 1.5.5.2). Catalysed by proline dehydrogenase: slgA (107274274).

Proline biosynthesis, glutamate => proline (module M00015, complete in this genome):
1. L-Glutamate => L-Glutamyl 5-phosphate. ATP + L-Glutamate <=> ADP + L-Glutamyl 5-phosphate (R00239, EC 2.7.2.11). Catalysed by delta-1-pyrroline-5-carboxylate synthetase: P5CS (107263101).
2. L-Glutamyl 5-phosphate => L-Glutamate 5-semialdehyde. L-Glutamate 5-semialdehyde + Orthophosphate + NADP+ <=> L-Glutamyl 5-phosphate + NADPH + H+ (R03313, EC 1.2.1.41). Catalysed by delta-1-pyrroline-5-carboxylate synthetase: P5CS.
3. L-Glutamate 5-semialdehyde <=> (S)-1-Pyrroline-5-carboxylate. L-Glutamate 5-semialdehyde <=> (S)-1-Pyrroline-5-carboxylate + H2O (R03314). Non-enzymatic.
4. (S)-1-Pyrroline-5-carboxylate <=> L-Proline. Reaction R01251 (P5cr-2, 107273027, 107273028), as in step 3 of module M00972.

Polyamine biosynthesis, arginine => ornithine => putrescine (module M00134, complete in this genome):
1. L-Arginine => L-Ornithine. L-Arginine + H2O <=> L-Ornithine + Urea (R00551, EC 3.5.3.1). Catalysed by arginase: arg (107264285).
2. L-Ornithine => Putrescine. L-Ornithine <=> Putrescine + CO2 (R00670, EC 4.1.1.17). Catalysed by ornithine decarboxylase: 107263653, 107263814.

GABA biosynthesis, eukaryotes, putrescine => GABA (module M00135, complete in this genome):
1. Putrescine => N-Acetylputrescine. Reaction R01156. No gene is listed for this step.
2. N-Acetylputrescine => N4-Acetylaminobutanal. N-Acetylputrescine + H2O + Oxygen <=> N4-Acetylaminobutanal + Ammonia + Hydrogen peroxide (R04025, EC 1.4.3.4). Catalysed by monoamine oxidase: 107271242.
3. N4-Acetylaminobutanal => 4-Acetamidobutanoate. N4-Acetylaminobutanal + NAD+ + H2O <=> 4-Acetamidobutanoate + NADH + H+ (R05050, EC 1.2.1.3). Catalysed by aldehyde dehydrogenase (NAD+): 107270206, Aldh (107270711); aldehyde dehydrogenase family 7 member A1: Aldh7A1 (107268765).
4. 4-Acetamidobutanoate => 4-Aminobutanoate. Reaction R01987. No gene is listed for this step.

Polyamine biosynthesis, arginine => agmatine => putrescine => spermidine (module M00133, partly present):
1. L-Arginine => Agmatine. Reaction R00566. No gene is listed for this step.
2. Agmatine => Putrescine. Reaction R01157. No gene is listed for this step.
3. New starting compound: S-Adenosyl-L-methionine => S-Adenosylmethioninamine. S-Adenosyl-L-methionine + H+ <=> S-Adenosylmethioninamine + CO2 (R00178, EC 4.1.1.50). Catalysed by S-adenosylmethionine decarboxylase: SamDC (107271936).
4. S-Adenosylmethioninamine + Putrescine => Spermidine. S-Adenosylmethioninamine + Putrescine <=> 5'-Methylthioadenosine + Spermidine (R01920, EC 2.5.1.16). Catalysed by spermidine synthase: SpdS (107268939).

Further reactions:
L-Glutamate 5-semialdehyde => L-Glutamate. L-Glutamate 5-semialdehyde + NADP+ + H2O <=> L-Glutamate + NADPH + H+ (R13148, EC 1.2.1.88). Catalysed by 1-pyrroline-5-carboxylate dehydrogenase: P5CDh1 (107268876).
L-Arginine => L-Arginine phosphate. ATP + L-Arginine <=> ADP + L-Arginine phosphate (R00554, EC 2.7.3.3). Catalysed by arginine kinase: 107270630, Argk1 (107264253).
L-Arginine => N(omega)-Hydroxyarginine. L-Arginine + Oxygen + NADPH + H+ <=> N(omega)-Hydroxyarginine + NADP+ + H2O (R00558, EC 1.14.13.39). Catalysed by nitric-oxide synthase, brain: Nos (107269169).
N(omega)-Hydroxyarginine => Nitric oxide. NADPH + 2 N(omega)-Hydroxyarginine + 2 Oxygen + H+ <=> NADP+ + 2 Nitric oxide + 2 L-Citrulline + 2 H2O (R00111, EC 1.14.13.39). Catalysed by nitric-oxide synthase, brain: Nos.
4-Aminobutanoate => Homocarnosine. Homocarnosine + H2O <=> 4-Aminobutanoate + L-Histidine (R01992, EC 3.4.13.18). Catalysed by cytosolic nonspecific dipeptidase: 112494062, 107268682, Cndp2 (107263402).
4-Aminobutyraldehyde => 4-Aminobutanoate. 4-Aminobutyraldehyde + NADP+ + H2O <=> 4-Aminobutanoate + NADPH + H+ (R01986, EC 1.2.1.3). Catalysed by aldehyde dehydrogenase (NAD+): 107270206, Aldh; aldehyde dehydrogenase family 7 member A1: Aldh7A1.
4-Aminobutyraldehyde => 4-Aminobutanoate. 4-Aminobutyraldehyde + NAD+ + H2O <=> 4-Aminobutanoate + NADH + H+ (R02549, EC 1.2.1.3). Catalysed by aldehyde dehydrogenase (NAD+): 107270206, Aldh; aldehyde dehydrogenase family 7 member A1: Aldh7A1.
Putrescine => N-Acetylputrescine. Acetyl-CoA + Putrescine <=> CoA + N-Acetylputrescine (R01154, EC 2.3.1.57). Catalysed by diamine N-acetyltransferase: 107274818.
S-Adenosylmethioninamine + Spermidine => Spermine. S-Adenosylmethioninamine + Spermidine <=> 5'-Methylthioadenosine + Spermine (R02869, EC 2.5.1.22). Catalysed by spermine synthase: Sms (107266090).
Spermine => Spermidine. Spermine + Oxygen + H2O <=> Spermidine + 3-Aminopropanal + Hydrogen peroxide (R09076, EC 1.5.3.16). Catalysed by spermine oxidase: 107271197.
L-Glutamate 5-semialdehyde => L-Glutamate. L-Glutamate 5-semialdehyde + NAD+ + H2O <=> L-Glutamate + NADH + H+ (R00245, EC 1.2.1.88). Catalysed by 1-pyrroline-5-carboxylate dehydrogenase: P5CDh1.
(S)-1-Pyrroline-5-carboxylate => L-Glutamate. (S)-1-Pyrroline-5-carboxylate + NAD+ + 2 H2O <=> L-Glutamate + NADH + H+ (R00707, EC 1.2.1.88). Catalysed by 1-pyrroline-5-carboxylate dehydrogenase: P5CDh1.
L-Proline => Hydroxyproline. L-Proline + 2-Oxoglutarate + Oxygen <=> Hydroxyproline + Succinate + CO2 (R01252, EC 1.14.11.2). Catalysed by prolyl 4-hydroxylase: PH4alphaEFB (107265245).
L-1-Pyrroline-3-hydroxy-5-carboxylate => Hydroxyproline. Hydroxyproline + NAD+ <=> L-1-Pyrroline-3-hydroxy-5-carboxylate + NADH + H+ (R03291, EC 1.5.1.2). Catalysed by pyrroline-5-carboxylate reductase: P5cr-2, 107273027, 107273028.
L-1-Pyrroline-3-hydroxy-5-carboxylate => Hydroxyproline. Hydroxyproline + NADP+ <=> L-1-Pyrroline-3-hydroxy-5-carboxylate + NADPH + H+ (R03293, EC 1.5.1.2). Catalysed by pyrroline-5-carboxylate reductase: P5cr-2, 107273027, 107273028.
L-4-Hydroxyglutamate semialdehyde => L-erythro-4-Hydroxyglutamate. L-erythro-4-Hydroxyglutamate + NADH + H+ <=> L-4-Hydroxyglutamate semialdehyde + NAD+ + H2O (R05051, EC 1.2.1.88). Catalysed by 1-pyrroline-5-carboxylate dehydrogenase: P5CDh1.
L-erythro-4-Hydroxyglutamate => (4R)-4-Hydroxy-2-oxoglutarate. L-erythro-4-Hydroxyglutamate + 2-Oxoglutarate <=> (4R)-4-Hydroxy-2-oxoglutarate + L-Glutamate (R05052, EC 2.6.1.1). Catalysed by aspartate aminotransferase, cytoplasmic: Got1 (107272050); aspartate aminotransferase, mitochondrial: Got2 (107274243).
L-1-Pyrroline-3-hydroxy-5-carboxylate => L-erythro-4-Hydroxyglutamate. L-1-Pyrroline-3-hydroxy-5-carboxylate + NAD+ + 2 H2O <=> L-erythro-4-Hydroxyglutamate + NADH + H+ (R04444, EC 1.2.1.88). Catalysed by 1-pyrroline-5-carboxylate dehydrogenase: P5CDh1.
L-1-Pyrroline-3-hydroxy-5-carboxylate => L-erythro-4-Hydroxyglutamate. L-1-Pyrroline-3-hydroxy-5-carboxylate + NADP+ + 2 H2O <=> L-erythro-4-Hydroxyglutamate + NADPH + H+ (R04445, EC 1.2.1.88). Catalysed by 1-pyrroline-5-carboxylate dehydrogenase: P5CDh1.
D-Proline => 1-Pyrroline-2-carboxylate. D-Proline + Oxygen <=> 1-Pyrroline-2-carboxylate + Hydrogen peroxide (R02894, EC 1.4.3.3). Catalysed by D-amino-acid oxidase: Daao2 (107271773).

Modules complete in this genome:
Polyamine biosynthesis, arginine => ornithine => putrescine (M00134)
GABA biosynthesis, eukaryotes, putrescine => GABA (M00135)
Proline biosynthesis, glutamate => proline (M00015)
Proline degradation, proline => glutamate (M00970)
Proline metabolism (M00972)
